# Linoleic acid metabolism - Monopterus albus (swamp eel)
KEGG pathway malb00591
Organism: Monopterus albus (swamp eel) (Eukaryotes > Animals > Fishes > other Teleostei)
Projected from a reference pathway through KEGG orthologs, so not all of it need apply to this organism.
Class: Metabolism > Lipid metabolism

[Reactions]
  Phosphatidylcholine => Linoleate. Phosphatidylcholine + H2O <=> 1-Acyl-sn-glycero-3-phosphocholine + Linoleate (R07064, EC 3.1.1.4). Catalysed by secretory phospholipase A2: pla2g3 (109952835), 109953898, 109954844, 109954845, 109954895, pla2g12a (109955493), 109956811, pla2g12b (109960695), 109960795, pla2g10 (109965873), proca1 (109972063); phospholipase B1, membrane-associated: 109962371, plb1 (109968042); cytosolic phospholipase A2: pla2g4ab (109961725), 109973708; calcium-independent phospholipase A2: pla2g6 (109951623); HRAS-like suppressor 3: 109954162, 109962456.
  Linoleate => 9(10)-EpOME. Linoleate + Oxygen + NADPH + H+ <=> 9(10)-EpOME + NADP+ + H2O (R07055, EC 1.14.14.1). Catalysed by cytochrome P450 family 3 subfamily A: cyp3a65 (109970725).
  Linoleate => 12(13)-EpOME. Linoleate + Oxygen + NADPH + H+ <=> 12(13)-EpOME + NADP+ + H2O (R07056, EC 1.14.14.1). Catalysed by cytochrome P450 family 3 subfamily A: cyp3a65.
